A KEGG organism pathway
Organism: Flagellimonas sp. CMM7 (Prokaryotes > Bacteria > Bacteroidota > Flagellimonas)
Projected from a reference pathway through KEGG orthologs, so not all of it need apply to this organism.

Interactions and regulation (reference wiring, genes placed by orthology)
- LV704_18345 [moaD] binds LV704_18330 [moeZR].
- LV704_18345 [moaD] activates LV704_06990 [MOCS2B].
- LV704_14890 [iscS] activates LV704_18330 [moeZR].

Genes
- LV704_14890: cysteine desulfurase [K04487; EC 2.8.1.7]
- mnmA (LV704_01565): tRNA 2-thiouridine(34) synthase MnmA [K00566; EC 2.8.1.13]
- LV704_06990: molybdenum cofactor biosynthesis protein MoaE [K03635; EC 2.8.1.12]
- moaA (LV704_18340): GTP 3',8-cyclase MoaA [K03639; EC 4.1.99.22]
- LV704_18345: MoaD/ThiS family protein [K03636]
- LV704_18330: HesA/MoeB/ThiF family protein [K21147; EC 2.7.7.80, 2.7.7.-, 2.8.1.11, 2.8.1.-]
- moaC (LV704_06985): cyclic pyranopterin monophosphate synthase MoaC [K03637; EC 4.6.1.17]

The pathway described above: Sulfur relay system - Flagellimonas sp. CMM7
KEGG pathway flb04122
Class: Genetic Information Processing > Folding, sorting and degradation

Ubiquitin and ubiquitin-like proteins (Ubls) are signalling messengers that control many cellular functions, such as cell proliferation, apoptosis, and DNA repair. It is suggested that Ub-protein modification evolved from prokaryotic sulfurtransfer systems. Molybdenum cofactor (Moco) and thiamin are sulfur-containing cofactors whose biosynthesis includes a key sulfur transfer step that uses unique sulfur carrier proteins, MoaD and ThiS. Ubiquitin, MoaD, and ThiS are all structurally related proteins whose C-termini are activated through adenylation by homologous E1-like enzymes. s2T biosynthesis may share similar chemistry with Moco and thiamin synthesis. In Saccharomyces cerevisiae, Urm1 and Uba4 function as part of a ubl protein conjugation system, though they have sequence homology to bacterial sulfur-transfer enzymes and the ability to function in sulfur transfer.
